Protein glycosylation in Methanococcus vannielii SB

Class: Protein modification. Proteins placed by automatic annotation (unreviewed entries).

Other members. Genes: Mevan_0735 (A6UQ69)
